Organism: Oryza meridionalis
Source: PlantRegMap (part 2 of 4)
Method: promoter scan with the factor's binding motif, no further support

Genes with the motif in their promoter, continued:
OMERI02G04260, OMERI12G07540, OMERI09G07190, OMERI02G02380, OMERI07G07180, OMERI02G30490, OMERI02G18620, OMERI02G08110, OMERI03G11640, OMERI04G07180, OMERI07G01990, OMERI04G05720, OMERI02G22540, OMERI07G14820, OMERI11G16010, OMERI03G13360, OMERI04G15630, OMERI02G32270, OMERI07G03060, OMERI03G24520, OMERI08G06060, OMERI04G25380, OMERI03G26950, OMERI02G26630, OMERI03G10170,
OMERI06G05580, OMERI11G11660, TRNA_87, OMERI10G02170, OMERI03G18240, OMERI06G20450, OMERI02G29940, OMERI01G05240, OMERI02G16640, OMERI11G11530, OMERI06G23110, OMERI12G10600, OMERI08G18200, OMERI04G20960, OMERI12G12000, OMERI08G07410, OMERI09G10220, OMERI05G04230, OMERI04G11760, OMERI02G16840, OMERI11G02900, OMERI06G02310, OMERI05G22940, OMERI11G06940, OMERI05G16380,
OMERI02G17810, OMERI06G12660, OMERI05G09890, OMERI12G13370, OMERI01G25910, OMERI02G05760, OMERI05G08720, OMERI01G26850, OMERI05G08290, OMERI01G07610, OMERI12G15040, OMERI01G37490, OMERI07G16920, OMERI11G11870, OMERI09G06860, OMERI06G04590, OMERI05G22580, OMERI02G14520, OMERI03G30740, OMERI06G24620, OMERI01G40490, OMERI03G27080, OMERI12G07740, OMERI01G06330, OMERI03G19640,
OMERI03G24400, OMERI07G03500, OMERI11G12940, OMERI06G09480, OMERI06G20690, OMERI03G06600, OMERI09G14690, OMERI10G07950, OMERI03G08250, OMERI01G07780, OMERI07G21580, OMERI06G18550, OMERI04G13690, OMERI12G02900, OMERI01G24180, OMERI01G17030, OMERI11G04600, OMERI05G22020, OMERI07G12250, OMERI02G29580, OMERI04G22950, OMERI09G02710, OMERI01G26350, OMERI01G26560, OMERI08G11490,
OMERI01G36300, OMERI03G26760, OMERI06G25530, OMERI11G16540, OMERI02G29840, OMERI01G02940, OMERI01G21020, TRNA_388, OMERI10G07700, OMERI11G13290, OMERI04G20120, OMERI03G22290, OMERI08G14190, OMERI02G22790, OMERI07G19660, OMERI04G20640, OMERI03G29220, OMERI11G12880, OMERI03G01990, OMERI04G02360, OMERI02G00330, OMERI09G14280, OMERI06G10080, OMERI03G00900, NCRNA_406,
OMERI11G11680, OMERI01G20660, OMERI11G16090, OMERI01G15250, OMERI02G35600, OMERI07G01350, OMERI11G05140, OMERI02G22770, NCRNA_1241, OMERI01G09130, OMERI06G20610, OMERI09G07940, OMERI06G25160, OMERI05G12300, OMERI05G21990, OMERI08G13150, OMERI07G22650, OMERI09G01230, OMERI07G09660, OMERI11G14550, OMERI12G09490, OMERI07G23480, OMERI03G34020, OMERI08G01490, OMERI02G04340,
OMERI02G28980, OMERI01G20850, OMERI09G12880, OMERI07G12450, OMERI07G05210, OMERI12G14430, OMERI03G11360, OMERI01G36830, OMERI11G18790, OMERI10G12790, OMERI05G16290, OMERI05G05460, OMERI05G14660, OMERI03G21760, OMERI12G14020, OMERI03G32740, OMERI10G04800, OMERI12G08280, OMERI09G10790, OMERI06G08280, OMERI04G13540, OMERI03G12050, OMERI05G03570, OMERI09G12590, OMERI07G03760,
OMERI02G21550, OMERI12G12930, OMERI11G09080, OMERI04G11940, OMERI09G12900, OMERI04G25430, OMERI02G13700, OMERI05G13700, OMERI03G22500, OMERI07G03340, NCRNA_1172, OMERI09G14180, OMERI04G06710, OMERI11G12700, OMERI07G06340, OMERI02G06830, OMERI01G42040, OMERI06G18440, OMERI08G09860, OMERI02G16500, OMERI05G07910, OMERI01G35830, OMERI05G19710, OMERI01G04940, OMERI01G04980,
OMERI06G16130, OMERI04G10930, OMERI08G11730, OMERI10G13660, OMERI03G30650, OMERI03G18710, OMERI07G10260, OMERI04G23080, OMERI01G08960, OMERI03G18090, OMERI03G23390, OMERI08G02740, OMERI02G21460, OMERI12G10050, OMERI04G15760, OMERI02G10580, OMERI10G09580, OMERI06G08150, OMERI02G29780, OMERI12G13330, OMERI03G33870, OMERI12G05510, OMERI02G16290, OMERI03G10680, OMERI04G12800,
OMERI09G00530, OMERI03G24340, OMERI03G12940, OMERI06G24820, OMERI02G23880, OMERI07G16000, OMERI09G06550, OMERI08G12540, OMERI03G06520, OMERI04G21230, OMERI05G19150, OMERI12G15020, OMERI01G36780, OMERI10G05330, OMERI07G16190, OMERI03G35900, OMERI01G08770, OMERI06G22210, OMERI07G14040, OMERI01G10310, OMERI06G15610, OMERI02G30850, OMERI02G33210, OMERI12G01430, OMERI10G10090,
OMERI06G20360, OMERI02G35670, OMERI07G20940, OMERI12G08190, OMERI03G36230, OMERI08G00900, OMERI07G15330, OMERI02G29400, OMERI06G23790, OMERI03G37810, OMERI10G07930, OMERI05G17360, OMERI01G24020, NCRNA_1654, OMERI01G02760, OMERI03G31080, OMERI02G09490, OMERI02G20220, OMERI04G25840, OMERI10G03180, OMERI03G00090, OMERI10G13020, OMERI10G04830, OMERI02G04660, OMERI07G06800,
OMERI03G24240, OMERI03G25140, OMERI03G29850, OMERI01G03440, OMERI08G05070, OMERI12G01760, OMERI03G27750, OMERI11G14540, OMERI07G05350, OMERI11G07190, OMERI10G02250, OMERI08G01540, OMERI01G38210, OMERI05G15840, OMERI07G00820, OMERI04G23530, OMERI12G12490, OMERI03G06680, OMERI07G06200, OMERI03G35080, OMERI06G14310, NCRNA_297, OMERI01G16180, OMERI01G34500, OMERI05G07820,
OMERI10G10580, OMERI03G06970, OMERI02G34810, OMERI06G04830, OMERI03G10670, OMERI06G05900, OMERI02G27690, OMERI03G24640, OMERI04G20730, OMERI01G06090, OMERI03G02910, OMERI01G19630, OMERI02G13010, OMERI01G09930, OMERI06G09430, OMERI09G06070, OMERI02G24390, OMERI03G22350, OMERI04G21480, OMERI01G18990, OMERI08G14560, OMERI01G10900, OMERI02G13830, OMERI05G18720, OMERI04G05330,
OMERI02G01790, OMERI02G28460, OMERI06G14040, NCRNA_891, OMERI02G08750, OMERI10G11730, OMERI03G34200, OMERI07G10640, OMERI12G12340, OMERI02G01360, OMERI02G14080, OMERI05G20200, OMERI06G25900, OMERI03G18000, OMERI07G20190, OMERI12G10770, OMERI02G16450, OMERI03G19210, OMERI10G03640, OMERI05G16050, OMERI01G13460, OMERI05G14030, OMERI07G16590, OMERI09G14230, OMERI03G30240,
OMERI04G01950, OMERI03G03620, OMERI07G04440, OMERI03G26240, OMERI06G13510, OMERI02G33960, OMERI03G28340, OMERI07G12830, OMERI05G20560, OMERI04G22290, OMERI06G07560, OMERI04G12430, OMERI10G05480, OMERI05G10420, OMERI05G08090, OMERI12G12880, OMERI03G33770, OMERI01G24690, OMERI01G28210, OMERI03G07180, OMERI07G20220, OMERI09G06300, OMERI09G10900, OMERI02G07810, OMERI08G14090,
OMERI02G24300, OMERI03G34210, NCRNA_1210, OMERI11G14670, OMERI01G33270, OMERI12G13120, OMERI05G19560, OMERI09G11520, OMERI06G13980, OMERI02G33530, OMERI07G15590, OMERI11G04650, OMERI03G31510, OMERI03G37160, OMERI03G13670, OMERI07G17330, OMERI01G15800, OMERI08G16010, OMERI09G09580, OMERI04G10540, OMERI07G19760, OMERI02G02040, OMERI01G37750, OMERI01G08340, OMERI04G18970,
OMERI06G02440, OMERI02G26350, OMERI03G28020, OMERI04G05260, OMERI03G23010, OMERI01G31030, OMERI11G11790, OMERI01G31050, OMERI07G01880, OMERI01G38000, OMERI01G06350, OMERI06G26160, OMERI08G13980, OMERI07G09200, OMERI01G13290, OMERI07G02590, OMERI12G09130, OMERI07G09880, OMERI08G10600, OMERI12G10110, OMERI08G15010, OMERI01G25640, OMERI12G14730, OMERI01G25890, OMERI07G16850,
OMERI01G03420, OMERI11G12900, OMERI02G27840, OMERI07G11840, OMERI01G34460, OMERI02G33200, OMERI03G00400, OMERI12G00200, NCRNA_1249, OMERI06G04240, NCRNA_436, OMERI12G06100, OMERI06G16690, OMERI03G08110, OMERI07G04010, OMERI11G11430, OMERI05G13900, OMERI12G10080, OMERI08G16210, TRNA_427, OMERI02G29340, OMERI02G14560, OMERI02G00120, OMERI09G12990, OMERI04G00600,
OMERI01G18640, OMERI07G14460, OMERI11G18890, NCRNA_315, OMERI07G01870, OMERI06G27740, OMERI12G12300, OMERI12G03690, OMERI10G03240, OMERI01G30560, OMERI12G13140, OMERI03G34030, OMERI08G06180, OMERI07G10400, OMERI07G19620, OMERI12G00070, OMERI07G03290, OMERI07G20790, OMERI06G23210, OMERI03G21570, OMERI05G04510, OMERI05G03420, OMERI07G22130, OMERI05G20440, OMERI10G14720,
TRNA_149, OMERI11G18690, OMERI02G06580, OMERI06G17180, OMERI02G17320, OMERI07G20440, OMERI07G23350, OMERI01G35740, OMERI07G00640, OMERI07G08530, OMERI02G24210, OMERI02G19170, OMERI01G05660, OMERI07G22460, OMERI04G24560, OMERI10G10130, OMERI11G03260, OMERI04G09340, OMERI03G09450, OMERI09G12520, OMERI12G13130, OMERI01G29190, OMERI02G12560, OMERI01G37250, OMERI11G02610,
OMERI07G07150, OMERI07G18670, OMERI03G01590, OMERI08G18240, OMERI11G14870, OMERI02G34430, OMERI01G25520, OMERI02G01860, OMERI01G17830, OMERI09G13060, OMERI02G19710, OMERI12G10230, OMERI03G22380, OMERI08G12680, OMERI04G14170, OMERI01G18370, OMERI12G14370, OMERI07G22640, OMERI02G07850, OMERI12G09140, OMERI05G22170, OMERI01G39880, OMERI06G09670, OMERI07G17320, OMERI01G02820,
OMERI12G09310, OMERI01G14360, OMERI01G23370, OMERI06G21310, OMERI11G19010, OMERI11G03430, OMERI02G09050, OMERI12G13090, OMERI03G18040, NCRNA_1897, OMERI03G03320, OMERI06G13340, OMERI09G08870, OMERI11G07620, OMERI11G14850, OMERI06G03760, OMERI03G14710, OMERI02G26400, OMERI12G13080, OMERI07G21760, OMERI01G09210, OMERI10G01700, OMERI03G32900, OMERI01G36310, OMERI02G20640,
OMERI11G11540, OMERI03G25670, OMERI01G38230, OMERI04G10150, OMERI07G23880, OMERI02G10260, OMERI05G11220, OMERI09G03580, OMERI04G15340, OMERI03G22520, OMERI03G03780, OMERI04G15780, OMERI11G15130, OMERI04G23340, NCRNA_178, OMERI08G02870, OMERI09G12720, OMERI07G22400, OMERI03G15870, OMERI02G20110, OMERI07G17690, OMERI08G06450, OMERI12G10430, OMERI05G05950, OMERI11G14750,
OMERI05G13220, OMERI01G34250, OMERI03G26160, OMERI09G07570, OMERI02G35940, OMERI01G19190, OMERI08G00160, OMERI05G19510, OMERI11G05240, NCRNA_1204, OMERI01G32910, OMERI10G13300, OMERI02G19570, OMERI04G10170, OMERI02G20550, OMERI02G09010, OMERI08G15490, OMERI02G14530, OMERI03G23130, OMERI10G11390, OMERI07G17510, OMERI09G06320, OMERI05G06710, OMERI04G11050, OMERI07G01690,
OMERI10G10770, OMERI01G06940, OMERI09G06760, OMERI05G19470, OMERI01G12160, OMERI07G05790, OMERI05G22290, OMERI05G09590, OMERI05G15390, OMERI12G00640, OMERI07G18300, OMERI08G02200, OMERI12G04680, OMERI11G14350, OMERI03G22570, OMERI07G21620, OMERI03G05820, OMERI01G39340, OMERI02G20650, OMERI07G19610, OMERI01G12030, OMERI10G08910, OMERI07G14610, OMERI06G09120, OMERI12G07830,
OMERI02G32300, OMERI07G18550, OMERI12G10660, OMERI01G05480, OMERI01G03960, OMERI10G07210, OMERI01G31410, OMERI09G06230, OMERI04G09510, OMERI02G12940, OMERI11G01600, NCRNA_1282, OMERI01G18710, OMERI01G03790, OMERI01G37640, OMERI04G22130, OMERI10G10620, OMERI07G01980, OMERI01G12220, OMERI03G25460, OMERI01G37480, OMERI01G39860, OMERI08G11980, OMERI08G13170, OMERI02G19260,
OMERI11G15990, OMERI03G31550, OMERI12G13750, OMERI01G37070, OMERI04G16740, OMERI02G04680, OMERI03G34640, OMERI01G29210, OMERI05G07900, OMERI01G20280, OMERI01G38820, OMERI01G13030, OMERI03G23640, OMERI01G06600, OMERI02G05100, OMERI11G08220, OMERI12G13760, OMERI12G15120, OMERI02G23440, OMERI02G01480, OMERI07G16510, OMERI08G12710, OMERI01G08160, OMERI03G35940, OMERI03G01010,
OMERI06G11980, OMERI03G26530, OMERI10G08730, OMERI11G10460, TRNA_415, OMERI10G11820, OMERI11G05130, OMERI04G03650, OMERI06G11370, OMERI11G05790, OMERI05G08310, OMERI03G35800, OMERI03G24900, OMERI07G11340, OMERI02G28450, OMERI05G03930, OMERI01G20890, OMERI02G36210, OMERI01G20260, OMERI02G26840, OMERI01G10100, OMERI02G22970, OMERI08G04630, OMERI03G16090, OMERI04G12450,
OMERI03G34130, OMERI02G31180, OMERI08G12110, OMERI12G11150, OMERI03G38050, OMERI04G02370, OMERI09G04300, OMERI11G01330, OMERI04G11990, OMERI05G02950, OMERI12G10620, OMERI01G32310, OMERI01G20990, OMERI09G14290, OMERI11G13270, OMERI05G20510, OMERI07G21080, OMERI04G14980, OMERI01G22810, OMERI06G22200, OMERI03G19600, OMERI01G32580, OMERI02G25260, OMERI03G27580, OMERI01G06420,
OMERI05G15950, OMERI11G10320, OMERI01G07640, OMERI01G06700, OMERI03G13340, OMERI09G07580, OMERI05G19490, OMERI06G21490, OMERI03G10220, OMERI01G06250, OMERI01G13720, OMERI05G07140, OMERI02G13280, TRNA_423, OMERI03G19750, OMERI06G20900, OMERI03G37590, OMERI12G12360, OMERI03G29000, OMERI01G14580, NCRNA_143, OMERI06G12520, OMERI11G04370, OMERI09G07620, OMERI06G00830,
OMERI08G17110, OMERI09G00170, OMERI01G08970, OMERI07G18630, OMERI02G25790, OMERI10G04210, OMERI01G41580, OMERI03G17540, NCRNA_888, OMERI02G16490, OMERI03G03580, OMERI01G36390, OMERI02G35990, OMERI03G29840, OMERI01G02110, OMERI10G13780, OMERI05G16830, OMERI05G21750, OMERI06G03880, OMERI11G16650, OMERI01G08830, OMERI06G08240, OMERI09G11950, OMERI02G13160, OMERI03G30880,
OMERI02G27390, OMERI02G03760, OMERI03G24670, OMERI02G22010, OMERI01G00460, OMERI06G18050, OMERI01G42000, OMERI06G19450, OMERI06G13710, OMERI02G22760, OMERI10G07610, OMERI02G16080, OMERI03G26670, NCRNA_1318, NCRNA_273, OMERI04G17090, OMERI02G10180, OMERI04G23240, OMERI09G14570, OMERI03G15690, OMERI08G03960, OMERI02G09290, OMERI08G09700, OMERI01G16900, OMERI04G22190,
OMERI09G03160, OMERI03G20560, OMERI03G10010, OMERI07G02980, OMERI02G35190, OMERI03G20120, OMERI05G03900, OMERI09G10200, OMERI08G03940, OMERI07G18940, OMERI06G17080, OMERI02G26290, OMERI02G26770, OMERI01G29220, OMERI01G23790, OMERI04G14070, OMERI04G06180, NCRNA_7168, OMERI05G20250, OMERI04G04770, OMERI11G13380, NCRNA_7121, OMERI04G13720, OMERI01G38400, OMERI03G25210,
OMERI05G06900, OMERI07G10150, OMERI04G03450, OMERI04G21560, OMERI07G10370, OMERI11G01100, OMERI01G34600, OMERI04G03730, OMERI05G11810, OMERI08G00210, OMERI04G15650, OMERI05G13120, OMERI03G15230, OMERI02G15280, OMERI01G20370, OMERI02G17830, OMERI05G01350, OMERI01G41490, OMERI01G39330, OMERI08G12270, OMERI02G13050, OMERI12G08770, OMERI09G06140, OMERI04G01150, OMERI01G07660,
OMERI07G05950, OMERI02G20930, OMERI05G21060, OMERI12G00760, OMERI05G04050, OMERI05G14020, OMERI10G11680, OMERI06G24020, OMERI08G13130, OMERI05G12880, OMERI03G30820, OMERI07G03830, OMERI04G13680, OMERI02G08850, OMERI12G05500, NCRNA_611, OMERI01G03760, OMERI12G10040, OMERI11G09250, OMERI02G21940, OMERI02G06730, OMERI03G23540, OMERI01G40600, OMERI10G08100, OMERI07G03530,
OMERI06G11310, OMERI03G36270, OMERI08G17700, OMERI04G12770, OMERI01G39530, OMERI05G23880, OMERI06G08880, OMERI04G10050, OMERI08G03610, OMERI03G29770, OMERI04G06290, OMERI01G35800, MOCS3, TRNA_380, OMERI10G13210, OMERI06G07030, OMERI08G11300, OMERI05G24030, OMERI10G10660, OMERI03G10240, OMERI01G30610, OMERI01G04570, OMERI03G27260, OMERI08G12450, OMERI06G23150,
OMERI10G06480, OMERI07G17090, NCRNA_1394, OMERI11G05430, OMERI02G24850, OMERI01G09770, OMERI03G37880, OMERI10G13520, OMERI07G15490, OMERI01G39350, OMERI01G20250, OMERI01G12770, OMERI04G21850, OMERI01G28360, OMERI04G23670, OMERI12G00420, OMERI03G11000, OMERI01G26220, OMERI11G16710, OMERI06G18760, OMERI10G14400, OMERI02G15360, OMERI06G13020, OMERI07G04960, OMERI06G19230,
OMERI03G28720, OMERI02G35980, OMERI03G06360, OMERI01G05830, OMERI02G31190, OMERI10G09370, OMERI04G05340, OMERI11G05660, OMERI02G11880, OMERI11G07370, OMERI11G00800, OMERI12G05160, OMERI08G17720, OMERI02G13940, NCRNA_7202, OMERI03G14640, OMERI02G33220, OMERI10G06310, OMERI05G23680, OMERI03G26250, OMERI02G20730, OMERI05G19670, OMERI05G23120, OMERI04G10580, OMERI07G03990,
OMERI04G09580, OMERI01G23700, OMERI04G07640, OMERI09G05440, OMERI01G11940, OMERI02G29470, OMERI09G03690, OMERI02G11140, OMERI03G29180, OMERI08G13010, OMERI10G03040, OMERI06G13790, OMERI08G10910, OMERI06G27870, OMERI07G15100, OMERI09G11370, OMERI12G05230, OMERI12G12780, OMERI07G14370, OMERI04G05500, OMERI02G03370, OMERI07G04350, OMERI09G11610, OMERI02G10100, OMERI07G05620,
OMERI01G35580, OMERI08G18750, OMERI06G03660, OMERI09G09150, OMERI01G10910, OMERI07G09820, TRNA_158, OMERI11G07210, OMERI12G09260, OMERI05G20010, OMERI07G03810, OMERI11G17140, OMERI01G00230, OMERI04G03960, OMERI02G33620, OMERI11G11260, OMERI01G08890, OMERI11G17320, OMERI02G27170, OMERI01G27440, OMERI11G12380, OMERI03G12220, OMERI10G06350, OMERI11G04720, OMERI07G21460,
OMERI03G33100, OMERI07G05980, OMERI11G01320, OMERI11G14830, OMERI10G06990, OMERI10G14960, OMERI02G33870, OMERI03G18990, OMERI09G08990, OMERI07G17480, OMERI01G34740, OMERI05G18280, NCRNA_410, OMERI05G09940, OMERI08G10940, OMERI07G14470, NCRNA_981, NCRNA_1004, OMERI11G07330, OMERI04G03240, OMERI05G03360, OMERI01G05960, OMERI03G36030, OMERI03G18760, OMERI01G07600,
OMERI04G11560, NCRNA_7177, OMERI03G37340, OMERI03G07590, OMERI06G10830, OMERI11G15580, OMERI02G17600, OMERI11G02720, OMERI08G11080, OMERI06G13930, OMERI11G05920, OMERI07G18620, OMERI01G20870, OMERI03G07610, OMERI02G30330, OMERI08G15750, OMERI08G07200, OMERI05G12290, OMERI04G20300, OMERI02G29160, OMERI05G11980, OMERI12G04730, OMERI08G17820, OMERI07G20660, OMERI01G30530,
OMERI06G27210, OMERI02G10270, OMERI01G18750, OMERI03G26070, OMERI08G03760, OMERI07G09910, OMERI01G09480, OMERI03G02860, OMERI08G06840, OMERI04G23210, OMERI07G14780, OMERI04G09600, OMERI01G04150, OMERI06G00010, OMERI09G12120, OMERI02G12160, OMERI01G11570, OMERI05G14160, OMERI08G13020, OMERI07G05160, OMERI11G00060, OMERI04G20000, OMERI10G04480, OMERI01G08760, OMERI01G33830,
OMERI12G11980, OMERI02G14780, OMERI03G27880, OMERI06G13810, OMERI02G08140, OMERI08G16500, OMERI09G02230, OMERI10G02880, OMERI03G31360, OMERI05G21980, OMERI07G01830, OMERI04G21870, OMERI03G34700, OMERI06G20040, OMERI01G07280, OMERI03G24540, OMERI02G31910, OMERI08G10340, OMERI06G04320, OMERI01G27340, OMERI01G00170, OMERI02G15290, OMERI01G11430, OMERI06G26860, OMERI05G06140,
OMERI07G19230, OMERI02G10470, NCRNA_37, OMERI11G08700, OMERI03G12080, OMERI09G10040, OMERI07G11240, OMERI07G23610, OMERI04G00960, OMERI01G18310, OMERI07G04980, OMERI02G23250, OMERI12G07410, OMERI08G14150, OMERI10G12500, OMERI01G25550, OMERI01G05710, OMERI01G21790, OMERI02G03410, OMERI01G34590, OMERI02G06840, OMERI03G33110, OMERI02G23180, OMERI04G20230, OMERI02G11910,
OMERI06G21300, OMERI12G11250, OMERI05G00160, OMERI12G05910, OMERI02G16470, OMERI11G03670, OMERI04G14350, OMERI08G04760, OMERI09G11420, OMERI09G03240, OMERI08G12190, OMERI04G12110, OMERI10G13900, OMERI07G04670, OMERI07G12840, OMERI01G21390, OMERI02G00930, OMERI09G09010, OMERI10G15100, OMERI08G02640, OMERI12G09040, OMERI04G12960, OMERI08G04090, OMERI09G10650, OMERI02G18100,
OMERI08G02590, OMERI01G41560, OMERI08G07300, OMERI06G20430, OMERI08G07630, OMERI08G01870, OMERI11G02710, OMERI01G16080, OMERI06G26530, OMERI12G12990, OMERI06G24900, OMERI04G24130, OMERI06G20400, OMERI04G07850, OMERI04G25310, OMERI02G08270, OMERI04G17020, OMERI07G17830, OMERI05G03080, OMERI02G11470, OMERI05G23010, OMERI10G10400, OMERI09G13680, OMERI10G11360, OMERI12G02950,
OMERI07G17800, OMERI06G12960, OMERI01G25210, OMERI11G00010, OMERI02G01720, OMERI06G19000, OMERI06G10330, OMERI04G11570, OMERI02G26180, OMERI03G12020, OMERI02G27490, OMERI06G27160, OMERI11G05310, OMERI06G10580, OMERI08G00140, OMERI07G19550, OMERI06G08630, OMERI07G22910, OMERI03G30980, OMERI07G02350, OMERI04G07120, OMERI02G01950, OMERI02G07110, OMERI03G13770, OMERI08G06540,
OMERI01G28290, OMERI03G37030, OMERI06G05710, OMERI04G21880, OMERI07G07810, OMERI06G19050, OMERI06G12840, OMERI04G09210, OMERI08G15050, OMERI04G12360, OMERI10G12510, OMERI08G09650, OMERI03G31110, OMERI01G33490, OMERI03G12100, OMERI11G01040, OMERI06G04050, OMERI10G05560, OMERI07G17580, OMERI05G18530, OMERI06G23430, OMERI04G15410, OMERI04G17100, OMERI04G10750, OMERI11G13890,
OMERI11G14360, OMERI05G15770, OMERI07G05710, OMERI09G11010, OMERI01G36870, OMERI01G40260, OMERI11G06000, OMERI11G04640, OMERI08G13890, OMERI12G12460, OMERI03G07690, NCRNA_7221, OMERI03G33190, OMERI03G37110, OMERI01G12250, OMERI01G08490, OMERI02G23870, OMERI02G15940, OMERI02G03250, OMERI02G24070, OMERI04G15910, OMERI07G09410, OMERI03G30700, OMERI01G23850, OMERI03G38000,
OMERI04G14850, OMERI07G19650, OMERI01G07220, OMERI05G01550, OMERI08G05740, OMERI05G05030, OMERI12G05670, OMERI09G02000, OMERI03G36970, OMERI10G02020, OMERI12G08640, OMERI09G01790, OMERI04G21790, OMERI09G06660, OMERI07G01050, OMERI01G00390, OMERI07G06770, OMERI05G22090, OMERI03G28520, OMERI06G08100, OMERI09G04860, OMERI02G21010, OMERI02G15040, OMERI03G31140, OMERI02G28560,
OMERI05G08220, OMERI01G32450, OMERI01G18210, OMERI05G04950, OMERI01G14640, OMERI01G21030, OMERI06G12410, OMERI01G20440, OMERI10G10260, OMERI04G25650, OMERI11G17280, OMERI07G03450, OMERI01G27320, OMERI09G07970, OMERI03G13000, OMERI04G02500, OMERI03G26650, OMERI07G09170, OMERI11G13490, OMERI02G13460, OMERI07G15890, OMERI12G00990, OMERI02G23710, OMERI07G01450, OMERI01G15620,
NCRNA_2072, OMERI02G33310, OMERI04G02390, OMERI07G00690, OMERI08G03670, OMERI07G02400, OMERI12G15010, OMERI02G18770, OMERI08G08150, OMERI05G20570, OMERI01G35140, OMERI05G17490, OMERI02G34010, OMERI01G41700, OMERI11G06980, OMERI06G25330, OMERI01G41900, OMERI02G11120, OMERI06G24950, OMERI08G15770, OMERI04G07140, OMERI02G20280, OMERI09G12390, OMERI06G19290, OMERI11G15810,
OMERI08G14760, OMERI05G03350, OMERI09G03490, OMERI12G10690, TRNA_469, OMERI01G12470, OMERI03G06270, OMERI03G24300, OMERI03G26050, OMERI07G13400, OMERI08G09060, NCRNA_459, OMERI02G26120, OMERI10G13720, OMERI01G02620, OMERI03G09090, OMERI11G16040, OMERI09G09630, OMERI06G26180, OMERI03G18130, OMERI01G21130, OMERI03G30570, OMERI03G29520, OMERI03G05310, NCRNA_1337,
OMERI09G09480, OMERI12G09960, OMERI04G10710, OMERI09G10260, OMERI12G05110, OMERI06G04080, OMERI01G18300, OMERI01G40500, OMERI03G27830, OMERI01G42050, OMERI07G19180, OMERI07G01920, OMERI04G22340, OMERI04G20710, OMERI08G02290, OMERI07G17590, NCRNA_1914, OMERI03G29970, OMERI03G25540, OMERI01G12460, OMERI05G10150, OMERI05G09640, OMERI04G00190, OMERI07G18020, OMERI03G33430,
OMERI10G13710, OMERI08G14870, OMERI08G18700, OMERI08G14440, OMERI01G26530, OMERI03G14830, OMERI02G02910, OMERI02G20470, OMERI07G06930, OMERI09G12430, OMERI05G14880, OMERI03G05470, OMERI10G11860, OMERI04G05850, OMERI05G18130, PURA, OMERI07G09310, OMERI05G00810, OMERI07G01480, OMERI02G29480, OMERI12G09200, OMERI12G11290, OMERI03G05560, OMERI08G06950, OMERI10G14210,
OMERI09G10890, OMERI07G00920, OMERI10G13100, OMERI06G23640, NBP35, OMERI09G01330, OMERI12G08910, OMERI08G07460, OMERI12G02800, OMERI03G12820, OMERI08G18810, OMERI04G10040, OMERI03G04700, NCRNA_6992, OMERI01G17650, OMERI07G00660, OMERI07G17640, OMERI01G09890, OMERI03G30540, NCRNA_437, OMERI06G16110, OMERI07G21200, OMERI08G16570, OMERI08G05600, OMERI03G08660,
OMERI07G00110, OMERI05G18120, OMERI03G15080, OMERI06G08440, OMERI07G12920, OMERI02G28400, OMERI06G24060, OMERI02G26410, OMERI12G00690, OMERI03G01080, OMERI01G06000, OMERI04G08100, OMERI04G05030, OMERI02G01850, OMERI09G13090, OMERI04G17390, OMERI01G28220, OMERI01G20690, OMERI01G23160, OMERI07G03940, OMERI08G07640, OMERI03G05550, OMERI06G06890, OMERI08G02810, OMERI02G15370,
OMERI12G07080, OMERI06G26320, OMERI10G13270, OMERI10G11750, OMERI01G15930, OMERI03G09940, OMERI02G02320, OMERI05G13550, OMERI04G25150, OMERI05G16320, OMERI01G31790, OMERI07G11950, OMERI04G06120, OMERI01G32060, OMERI01G12880, OMERI08G17280, OMERI09G08900, OMERI04G24750, OMERI06G20420, OMERI03G34890, NCRNA_7, OMERI01G41630, OMERI08G00830, OMERI11G12350, OMERI01G30130,
OMERI05G22100, OMERI05G01980, OMERI11G13700, OMERI05G15130, OMERI03G13130, NCRNA_6984, OMERI10G02380, OMERI09G03970, OMERI02G15550, NCRNA_1176, OMERI07G21300, OMERI04G05320, OMERI02G35290, OMERI01G11160, NCRNA_772, OMERI04G21760, OMERI05G00030, OMERI12G13630, OMERI05G06110, OMERI03G02070, OMERI06G06910, OMERI02G17510, OMERI03G09280, OMERI03G29080, OMERI02G29170,
OMERI03G17280, OMERI03G31900, OMERI08G07250, OMERI01G26510, OMERI10G09530, OMERI05G05440, OMERI04G15790, OMERI10G13150, OMERI08G17090, OMERI02G31200, OMERI01G14780, OMERI11G14720, OMERI03G17110, OMERI01G23570, OMERI03G37900, OMERI03G03250, OMERI10G14490, OMERI06G27450, OMERI06G17690, OMERI11G16610, OMERI11G02860, OMERI09G08100, OMERI04G24910, OMERI11G12520, OMERI09G09450,
OMERI04G02730, OMERI11G01900, OMERI06G03650, OMERI07G09640, OMERI05G06950, OMERI01G21330, OMERI05G13400, OMERI12G11590, OMERI01G13180, OMERI08G06980, OMERI10G04010, OMERI06G07960, OMERI01G08740, OMERI01G28450, OMERI02G09930, OMERI05G10000, OMERI03G30280, OMERI03G11010, OMERI07G14530, OMERI06G20750, OMERI03G27390, OMERI03G28260, OMERI01G41450, OMERI03G10740, OMERI03G36200,
OMERI03G03400, OMERI11G10420, OMERI03G01380, OMERI05G00830, OMERI01G35510, OMERI06G00870, OMERI03G17120, OMERI11G01240, OMERI01G19690, OMERI05G13860, OMERI07G13410, OMERI02G05440, OMERI07G03630, OMERI01G31900, OMERI02G02730, OMERI06G01050, OMERI05G16530, OMERI01G02340, OMERI06G08490, NCRNA_749, OMERI08G15370, OMERI07G08160, OMERI06G24080, OMERI05G09530, OMERI02G23940,
OMERI07G02920, OMERI11G16490, OMERI07G03110, OMERI01G29960, OMERI04G01410, OMERI04G09100, OMERI01G24450, OMERI03G37480, OMERI04G01330, OMERI03G31890, OMERI03G28660, OMERI01G02950, OMERI11G08500, OMERI05G00390, OMERI01G07420, OMERI06G25910, OMERI01G20880, OMERI04G17680, OMERI01G32970, OMERI04G10830, NCRNA_6756, OMERI05G19440, OMERI04G01550, OMERI07G06860, OMERI06G20770

Regulon: OMERI05G11540 targets
